Organism: Thermococcus pacificus. Proteins placed by automatic annotation (unreviewed entries).

Sub-pathway: thiamine diphosphate from thiamine phosphate
Step 1 of 1: thiamine-phosphate kinase (EC 2.7.4.16). Genes: thiL (A3L08_05785, A0A218P7V5)
  thiamine phosphate + ATP = thiamine diphosphate + ADP [RHEA:15913]

Not placed at a step:
Member: tRNA uracil 4-sulfurtransferase (EC 2.8.1.4). Genes: thiI (A3L08_09285, A0A218P9N0)
  [ThiI sulfur-carrier protein]-S-sulfanyl-L-cysteine + a uridine in tRNA + 2 reduced [2Fe-2S]-[ferredoxin] + ATP + H(+) = [ThiI sulfur-carrier protein]-L-cysteine + a 4-thiouridine in tRNA + 2 oxidized [2Fe-2S]-[ferredoxin] + AMP + diphosphate [RHEA:24176]
  [ThiS sulfur-carrier protein]-C-terminal Gly-Gly-AMP + S-sulfanyl-L-cysteinyl-[cysteine desulfurase] + AH2 = [ThiS sulfur-carrier protein]-C-terminal-Gly-aminoethanethioate + L-cysteinyl-[cysteine desulfurase] + A + AMP + 2 H(+) [RHEA:43340]
Member: phosphomethylpyrimidine synthase (EC 4.1.99.17). Genes: thiC (A3L08_06900, A0A218P8G0)
  5-amino-1-(5-phospho-beta-D-ribosyl)imidazole + S-adenosyl-L-methionine = 4-amino-2-methyl-5-(phosphooxymethyl)pyrimidine + CO + 5'-deoxyadenosine + formate + L-methionine + 3 H(+) [RHEA:24840]
Member: sulfide-dependent adenosine diphosphate thiazole synthase (EC 2.4.2.59). Genes: thi4 (A3L08_06895, A0A218P8H0)
  hydrogen sulfide + glycine + NAD(+) = ADP-5-ethyl-4-methylthiazole-2-carboxylate + nicotinamide + 3 H2O + H(+) [RHEA:55704]

Pathway: thiamine diphosphate biosynthesis (cofactor biosynthesis) in Thermococcus pacificus.
